L-homocysteine biosynthesis in Caballeronia ptereochthonis

Class: Amino-acid biosynthesis. Proteins placed by automatic annotation (unreviewed entries).

Sub-pathway: L-homocysteine from S-adenosyl-L-homocysteine
Step 1 of 1: adenosylhomocysteinase (EC 3.13.2.1). Genes: ahcY (AWB83_03583, A0A158BSD6)
  S-adenosyl-L-homocysteine + H2O = L-homocysteine + adenosine [RHEA:21708]
